A KEGG organism pathway
Organism: Acinetobacter piscicola (Prokaryotes > Bacteria > other Gammaproteobacteria > Acinetobacter)
Derived from the reference map by orthology, which does not show that the pathway is active here.
Only part of this genome's gene assignments is listed here.

Reaction sequence 1 (genes listed for only part of it)
1) 3-Phospho-D-glycerate => 3-Phosphonooxypyruvate. Reaction R01513.
2) 3-Phosphonooxypyruvate => O-Phospho-L-serine. O-Phospho-L-serine + 2-Oxoglutarate <=> 3-Phosphonooxypyruvate + L-Glutamate (R04173, EC 2.6.1.52). Catalysed by phosphoserine aminotransferase: serC (ACDW34_12115).
3) O-Phospho-L-serine => L-Serine. O-Phospho-L-serine + H2O <=> L-Serine + Orthophosphate (R00582, EC 3.1.3.3). Catalysed by phosphoserine phosphatase: serB (ACDW34_00810); phosphoserine / homoserine phosphotransferase: thrH (ACDW34_12940).

Further reactions
  Glycine => L-Serine. 5,10-Methylenetetrahydrofolate + Glycine + H2O <=> Tetrahydrofolate + L-Serine (R00945, EC 2.1.2.1). Catalysed by glycine hydroxymethyltransferase: glyA (ACDW34_05055).
  Phosphoenolpyruvate => Oxaloacetate. Orthophosphate + Oxaloacetate <=> H2O + Phosphoenolpyruvate + CO2 (R00345, EC 4.1.1.31). Catalysed by phosphoenolpyruvate carboxylase: ppc (ACDW34_17555).
  Acetyl phosphate <=> Acetyl-CoA. Acetyl-CoA + Orthophosphate <=> CoA + Acetyl phosphate (R00230, EC 2.3.1.8). Catalysed by phosphate acetyltransferase: pta (ACDW34_15135).
  Acetate <=> Acetyl-CoA. ATP + Acetate + CoA <=> AMP + Diphosphate + Acetyl-CoA (R00235, EC 6.2.1.1). Catalysed by acetyl-CoA synthetase: ACDW34_09955.
  Glycerone phosphate <=> D-Fructose 1,6-bisphosphate. D-Fructose 1,6-bisphosphate <=> Glycerone phosphate + D-Glyceraldehyde 3-phosphate (R01068, EC 4.1.2.13). Catalysed by fructose-bisphosphate aldolase, class II: fba (ACDW34_07880).
  L-Serine => 5,10-Methylenetetrahydromethanopterin. L-Serine + 5,6,7,8-Tetrahydromethanopterin <=> 5,10-Methylenetetrahydromethanopterin + Glycine + H2O (R09099, EC 2.1.2.1). Catalysed by glycine hydroxymethyltransferase: glyA.
  2-Phospho-D-glycerate <=> 3-Phospho-D-glycerate (R01518, EC 5.4.2.12). Catalysed by 2,3-bisphosphoglycerate-independent phosphoglycerate mutase: gpmI (ACDW34_01805).
  S-Formylglutathione => Formate. S-Formylglutathione + H2O <=> Formate + Glutathione (R00527, EC 3.1.2.12). Catalysed by S-formylglutathione hydrolase: fghA (ACDW34_14015).

The pathway described above: Methane metabolism - Acinetobacter piscicola
KEGG pathway apis00680
Class: Metabolism > Energy metabolism

Methane is metabolized principally by methanotrophs and methanogens in the global carbon cycle. Methanotrophs consume methane as the only source of carbon, while methanogens produce methane as a metabolic byproduct. Methylotrophs, which are microorganisms that can obtain energy for growth by oxidizing one-carbon compounds, such as methanol and methane, are situated between methanotrophs and methanogens. Methanogens can obtain energy for growth by converting a limited number of substrates to methane under anaerobic conditions. Three types of methanogenic pathways are known: CO2 to methane, methanol to methane, and acetate to methane. Methanogens use 2-mercaptoethanesulfonate (CoM; coenzyme M) as the terminal methyl carrier in methanogenesis and have four enzymes for CoM biosynthesis. Coenzyme B-Coenzyme M heterodisulfide reductase (Hdr), requiring for the final reaction steps of methanogenic pathway, is divided into two types: cytoplasmic HdrABC in most methanogens and membrane-bound HdrED in Methanosarcina species. In methanotrophs and methyltrophs methane is oxidized to form formaldehyde, which is at the diverging point for further oxidation to CO2 for energy source and assimilation for biosynthesis. There are three pathways that convert formaldehyde to C2 or C3 compounds: serine pathway, ribulose monophosphate pathway, and xylulose monophosphate pathway. The first two pathways are found in prokaryotes and the third is found in yeast. As a special case of methylotrophs, various amines can be used as carbon sources in trimethylamine metabolism.
